(1,4)-β-D-xylan degradation

Organism: Salvia miltiorrhiza Bunge
Source: RedsageCyc enzyme list, placed on PMN pathways by enzyme name (computationally predicted pathway/genome database)

Identifier: PWY-6717
Pathway class: Glycan Degradation; Xylan Degradation
Evidence in the reference record: computational

Summary (from the reference record of this pathway):
Xylan is found in the cell walls of plants and some green and red algae, and is the major constituent of hemicellulose. By far the more common type of xylan is a (1→4)-β-D-xylan, a linear polymer of β-D-xylopyranose residues linked by (1→4) glycosidic bonds. This polysaccharide backbone is often decorated by additional sugars, forming complex polymers such as arabinoxylan and glucuronoxylan. Arabinoxylans have been identified in wheat, rye, barley, oat, rice, sorghum, as well as in some other plants: pangola grass, bamboo shoots and rye grass. Glucuronoxylans and glucuronoarabinoxylans are located mainly in the secondary wall and function as an adhesive by forming covalent and non-covalent bonds with lignin, cellulose and other polymers essential to the integrity of the cell wall. Angiosperm (hardwood) glucuronoxylans also have a high rate of substitution (70–80%) by acetyl groups, at position 2 and/or 3 of the β-D-xylopyranosyl The degradation of cell wall is immensely important in industrial production as a supplement in animal feed, food and beverages, textiles, bleaching and production of biofuels. The main enzymes involved in xylan degradation are the xylanases. These enzymes are produced mainly by microorganisms that break down plant cell walls, but are also present in marine algae, protozoans, crustaceans, insects, snails and seeds of land plants [PMID 9118232]. The principle source of xylanases for the industry are filamentous fungi, since they secrete these enzymes into the medium and their xylanase levels are very high [PMID 15944805]. In recent years there has been a focus on xylanases from extremophiles that can withstand high temperatures and extreme pH found during industrial processes [PMID 21120468]. Due to the complex structure of xylan polymers, degradation requires a number of different types of enzymes working in tandem. These include endoxylanases (EC 3.2.1.8, endo-1,4-β-xylanase; EC 3.2.1.136, glucuronoarabinoxylan endo-1,4-β-xylanase), β-xylosidases (EC 3.2.1.156, oligosaccharide reducing-end xylanase; EC 3.2.1.37, xylan 1,4-β-xylosidase), ferulate esterases (EC 3.1.1.73), acetylxylan esterases (EC 3.1.1.72), α-glucuronidases (EC 3.2.1.139), arabinases (EC 3.2.1.99 and arabinofuranosidases (EC 3.2.1.55).

Reaction steps:
1. a (1→4)-β-D-xylan + n H2O => n (1->4)-β-D-xylan oligosaccharide (EC 3.2.1.8; 3.2.1.8-RXN)
   enzyme: endo-1,4-beta-xylanase, encoded by SMIL_00015626, SMIL_00015627, SMIL_00015528, SMIL_00005955, SMIL_00026255, SMIL_00030091, SMIL_00014804, SMIL_00014805, SMIL_00014806, SMIL_00009598, SMIL_00016355, SMIL_00016356, SMIL_00009909, SMIL_00025239, SMIL_00023183, SMIL_00023185, SMIL_00011527, SMIL_00029105, SMIL_00029107
2. a (1->4)-β-D-xylan oligosaccharide + n H2O => n β-D-xylopyranose (EC 3.2.1.37; 3.2.1.37-RXN)
   no enzyme is linked to this step in the database

Genes (19): SMIL_00015626, SMIL_00015627, SMIL_00015528, SMIL_00005955, SMIL_00026255, SMIL_00030091, SMIL_00014804, SMIL_00014805, SMIL_00014806, SMIL_00009598, SMIL_00016355, SMIL_00016356, SMIL_00009909, SMIL_00025239, SMIL_00023183, SMIL_00023185, SMIL_00011527, SMIL_00029105, SMIL_00029107
